Organism: Actinokineospora iranica. Proteins placed by automatic annotation (unreviewed entries).

Sub-pathway: XMP from IMP
Step 1 of 1: IMP dehydrogenase (EC 1.1.1.205). Genes: guaB (SAMN05216174_12622, A0A1G6Z6T3)
  IMP + NAD(+) + H2O = XMP + NADH + H(+) [RHEA:11708]

Pathway: XMP biosynthesis via de novo pathway (purine metabolism) in Actinokineospora iranica.
